Organism: Phorcysia thermohydrogeniphila. Proteins placed by automatic annotation (unreviewed entries).

Sub-pathway: 7,8-diaminononanoate from 8-amino-7-oxononanoate (SAM route)
Step 1 of 1: adenosylmethionine--8-amino-7-oxononanoate transaminase (EC 2.6.1.62). Genes: bioA (CLV27_1686, A0A4R1G7L6)
  (8S)-8-amino-7-oxononanoate + S-adenosyl-L-methionine = S-adenosyl-4-methylsulfanyl-2-oxobutanoate + (7R,8S)-7,8-diammoniononanoate [RHEA:16861]

Sub-pathway: biotin from 7,8-diaminononanoate
Step 1 of 2: dethiobiotin synthase (EC 6.3.3.3). Genes: bioD (CLV27_0451, A0A4R1GIB1)
  (7R,8S)-7,8-diammoniononanoate + CO2 + ATP = (4R,5S)-dethiobiotin + ADP + phosphate + 3 H(+) [RHEA:15805]
  (7R,8S)-8-amino-7-(carboxyamino)nonanoate + ATP = (4R,5S)-dethiobiotin + ADP + phosphate + H(+) [RHEA:63684]
Step 2 of 2: biotin synthase (EC 2.8.1.6). Genes: bioB (CLV27_0912, A0A4R1GJN8)
  (4R,5S)-dethiobiotin + (sulfur carrier)-SH + 2 reduced [2Fe-2S]-[ferredoxin] + 2 S-adenosyl-L-methionine = (sulfur carrier)-H + biotin + 2 5'-deoxyadenosine + 2 L-methionine + 2 oxidized [2Fe-2S]-[ferredoxin] [RHEA:22060]

Pathway: biotin biosynthesis (cofactor biosynthesis) in Phorcysia thermohydrogeniphila.
